Coenzyme A biosynthesis in Cellulomonas composti

Class: Cofactor biosynthesis. Proteins placed by automatic annotation (unreviewed entries).

Sub-pathway: CoA from (R)-pantothenate
Step 1 of 5: pantothenate kinase (EC 2.7.1.33). Genes: coaA (CCO02nite_11300, A0A511J906)
  (R)-pantothenate + ATP = (R)-4'-phosphopantothenate + ADP + H(+) [RHEA:16373]
Step 3 of 5: phosphopantothenoylcysteine decarboxylase (EC 4.1.1.36); phosphopantothenate--cysteine ligase (CTP) (EC 6.3.2.5). Genes: coaBC (CCO02nite_01680, A0A511J677)
  N-[(R)-4-phosphopantothenoyl]-L-cysteine + H(+) = (R)-4'-phosphopantetheine + CO2 [RHEA:16793]
  (R)-4'-phosphopantothenate + L-cysteine + CTP = N-[(R)-4-phosphopantothenoyl]-L-cysteine + CMP + diphosphate + H(+) [RHEA:19397]
Step 4 of 5: pantetheine-phosphate adenylyltransferase (EC 2.7.7.3). Genes: coaD (CCO02nite_17630, A0A511JAT6)
  (R)-4'-phosphopantetheine + ATP + H(+) = 3'-dephospho-CoA + diphosphate [RHEA:19801]
Step 5 of 5: dephospho-CoA kinase (EC 2.7.1.24). Genes: coaE (CCO02nite_02820, A0A511J6L1)
  3'-dephospho-CoA + ATP = ADP + CoA + H(+) [RHEA:18245]
